Pentose and glucuronate interconversion in Schleiferilactobacillus shenzhenensis LY-73

Class: Carbohydrate metabolism. Proteins placed by automatic annotation (unreviewed entries).

Member: glucuronate isomerase (EC 5.3.1.12). Genes: uxaC (L248_2916, U4TK64)
  D-glucuronate = D-fructuronate [RHEA:13049]
  aldehydo-D-galacturonate = keto-D-tagaturonate [RHEA:27702]
Member: mannonate dehydratase (EC 4.2.1.8). Genes: uxuA (L248_2917, U4TUZ1)
  D-mannonate = 2-dehydro-3-deoxy-D-gluconate + H2O [RHEA:20097]
